Organism: Austwickia chelonae NBRC 105200. Proteins placed by automatic annotation (unreviewed entries).

Member: glucosamine-1-phosphate N-acetyltransferase (EC 2.3.1.157); UDP-N-acetylglucosamine diphosphorylase (EC 2.7.7.23). Genes: glmU (AUCHE_08_02460, K6V729)
  alpha-D-glucosamine 1-phosphate + acetyl-CoA = N-acetyl-alpha-D-glucosamine 1-phosphate + CoA + H(+) [RHEA:13725]
  N-acetyl-alpha-D-glucosamine 1-phosphate + UTP + H(+) = UDP-N-acetyl-alpha-D-glucosamine + diphosphate [RHEA:13509]

Pathway: LPS lipid A biosynthesis (bacterial outer membrane biogenesis) in Austwickia chelonae NBRC 105200.
